Organism: Cucumis sativus
Source: MapMan bin assignment (MapMan store resource 536)

RRNA (32):
csav3_1g000680, csav3_1g005920, csav3_1g008090, csav3_1g031770, csav3_1g039130, csav3_1g045270, csav3_2g002790, csav3_2g004440, csav3_2g008990, csav3_2g036510, csav3_3g009300, csav3_3g017360, csav3_3g022140, csav3_3g031420, csav3_3g035650, csav3_3g039920, csav3_3g040290, csav3_4g013280, csav3_4g029930, csav3_5g002950, csav3_5g005970, csav3_5g008380, csav3_5g020630, csav3_5g025420, csav3_5g037470,
csav3_6g004530, csav3_6g022660, csav3_6g036680, csav3_6g038870, csav3_6g046750, csav3_7g026020, csav3_7g033920

Large ribosomal subunit (162):
csav3_5g029770, csav3_4g008470, csav3_4g032310, csav3_5g004670, csav3_1g032790, csav3_7g000160, csav3_1g038440, csav3_3g049630, csav3_ung050350, csav3_5g039260, csav3_1g004430, csav3_6g039970, csav3_3g032360, csav3_1g042940, csav3_6g007430, csav3_7g011550, csav3_5g005400, csav3_3g039450, csav3_5g004330, csav3_3g006680, csav3_7g033770, csav3_3g011000, csav3_5g030340, csav3_1g025580, csav3_5g037440,
csav3_1g038920, csav3_5g005520, csav3_5g030080, csav3_1g002460, csav3_5g002390, csav3_1g009480, csav3_1g000010, csav3_2g018120, csav3_4g031960, csav3_3g036840, csav3_1g042100, csav3_3g019340, csav3_5g008790, csav3_2g025380, csav3_3g035460, csav3_2g001590, csav3_4g004440, csav3_6g051000, csav3_3g019010, csav3_1g014060, csav3_2g019790, csav3_2g019580, csav3_4g004050, csav3_7g022820, csav3_3g035780,
csav3_6g039570, csav3_3g006620, csav3_7g005620, csav3_3g045120, csav3_1g036120, csav3_3g007330, csav3_6g004080, csav3_5g010730, csav3_1g038670, csav3_1g029590, csav3_4g034460, csav3_3g031360, csav3_4g001000, csav3_3g031990, csav3_7g033310, csav3_3g022680, csav3_2g032810, csav3_7g029290, csav3_6g040530, csav3_7g016210, csav3_3g011980, csav3_2g019510, csav3_3g010250, csav3_5g039580, csav3_6g046130,
csav3_1g008800, csav3_3g036890, csav3_4g011930, csav3_4g009970, csav3_2g012470, csav3_5g006630, csav3_5g026230, csav3_4g008220, csav3_3g010610, csav3_5g006850, csav3_7g034610, csav3_1g040080, csav3_7g021670, csav3_7g027900, csav3_5g001000, csav3_4g024340, csav3_1g014820, csav3_1g009550, csav3_5g012820, csav3_6g040310, csav3_6g014960, csav3_2g006750, csav3_5g031180, csav3_1g015690, csav3_5g035580,
csav3_6g041100, csav3_3g017240, csav3_4g007890, csav3_6g006830, csav3_4g022130, csav3_4g030600, csav3_2g011060, csav3_4g007420, csav3_5g005530, csav3_2g016760, csav3_5g026180, csav3_7g030620, csav3_5g005100, csav3_6g044130, csav3_6g040520, csav3_1g042300, csav3_3g049880, csav3_7g021820, csav3_6g032270, csav3_3g030670, csav3_1g033190, csav3_2g034180, csav3_3g047000, csav3_6g046990, csav3_3g033580,
csav3_4g030970, csav3_2g001620, csav3_2g010500, csav3_4g010580, csav3_1g032610, csav3_5g008980, csav3_3g036650, csav3_2g032350, csav3_7g031330, csav3_6g022450, csav3_4g007410, csav3_3g044020, csav3_4g000800, csav3_7g029400, csav3_7g034120, csav3_2g008580, csav3_6g002550, csav3_3g012060, csav3_6g035600, csav3_5g000200, csav3_5g023800, csav3_7g029180, csav3_1g002290, csav3_6g051660, csav3_3g006670,
csav3_1g038800, csav3_2g033010, csav3_4g036790, csav3_2g012650, csav3_3g028280, csav3_6g014880, csav3_6g051400, csav3_3g026840, csav3_2g011490, csav3_6g032340, csav3_7g021070, csav3_3g038560

Small ribosomal subunit (110):
csav3_5g039540, csav3_1g003930, csav3_2g009570, csav3_3g030910, csav3_6g003760, csav3_6g013520, csav3_4g010040, csav3_1g006670, csav3_1g040010, csav3_3g003300, csav3_4g000420, csav3_4g031420, csav3_4g006060, csav3_3g003950, csav3_7g024080, csav3_2g032850, csav3_2g009090, csav3_5g005450, csav3_4g031200, csav3_1g003660, csav3_2g001630, csav3_4g011770, csav3_4g001370, csav3_7g001960, csav3_7g001920,
csav3_7g022360, csav3_7g003080, csav3_ung013130, csav3_3g016300, csav3_7g024290, csav3_3g001200, csav3_6g007700, csav3_5g032570, csav3_7g025330, csav3_3g035560, csav3_6g033830, csav3_5g039990, csav3_6g021640, csav3_2g015470, csav3_6g021530, csav3_7g024510, csav3_7g008490, csav3_5g031430, csav3_3g018990, csav3_6g004250, csav3_5g025010, csav3_3g012980, csav3_6g006230, csav3_7g034530, csav3_3g003150,
csav3_2g030730, csav3_2g001240, csav3_7g028170, csav3_2g004340, csav3_7g028370, csav3_1g032670, csav3_6g008550, csav3_3g037450, csav3_7g029310, csav3_1g039500, csav3_3g014610, csav3_6g017200, csav3_1g015150, csav3_1g033650, csav3_3g037670, csav3_5g003770, csav3_5g038460, csav3_6g002760, csav3_2g013050, csav3_3g037470, csav3_2g032240, csav3_2g008440, csav3_7g031930, csav3_5g000960, csav3_5g010880,
csav3_2g013510, csav3_6g034270, csav3_3g039740, csav3_1g037130, csav3_6g004350, csav3_5g010420, csav3_2g016400, csav3_6g048920, csav3_1g004120, csav3_1g000640, csav3_7g024050, csav3_5g025990, csav3_4g034910, csav3_5g036970, csav3_4g031980, csav3_3g017840, csav3_5g024730, csav3_ung232200, csav3_2g024750, csav3_3g007620, csav3_2g029810, csav3_6g040110, csav3_4g035140, csav3_3g012600, csav3_1g045700,
csav3_3g018380, csav3_5g002500, csav3_4g011790, csav3_4g004170, csav3_7g007910, csav3_6g002260, csav3_5g013080, csav3_4g005150, csav3_5g010450, csav3_5g013180

Assembly (1):
csav3_5g036920

MapMan bin: Protein biosynthesis > ribosome biogenesis
Identifier: 17.1
Parent bin: Protein biosynthesis
Child terms with annotated genes: Protein biosynthesis > ribosome biogenesis > rRNA biosynthesis (32); Protein biosynthesis > ribosome biogenesis > large ribosomal subunit (LSU) (162); Protein biosynthesis > ribosome biogenesis > small ribosomal subunit (SSU) (110); Protein biosynthesis > ribosome biogenesis > ribosome assembly (1)
